Thiamine metabolism - Corynebacterium zhongnanshanii
KEGG pathway czo00730
Organism: Corynebacterium zhongnanshanii (Prokaryotes > Bacteria > Actinomycetota > Corynebacterium)
Derived from the reference map by orthology, which does not show that the pathway is active here.
Class: Metabolism > Metabolism of cofactors and vitamins

## Thiamine biosynthesis, prokaryotes, AIR (+ DXP/glycine) => TMP/TPP (module M00895, partly present)
1. Sulfur-carrier protein => Adenylyl-[sulfur-carrier protein]. Reaction R07459. No gene is listed for this step.
2. Adenylyl-[sulfur-carrier protein] => Thiocarboxy-[sulfur-carrier protein]. Reaction R07461. No gene is listed for this step.
3. New starting compound: Glycine => Iminoglycine. Glycine + Oxygen <=> Iminoglycine + Hydrogen peroxide (R07463, EC 1.4.3.19). Catalysed by glycine oxidase: thiO (IAU67_06420).
4. 1-Deoxy-D-xylulose 5-phosphate + Iminoglycine + Thiocarboxy-[sulfur-carrier protein] => 2-[(2R,5Z)-2-Carboxy-4-methylthiazol-5(2H)-ylidene]ethyl phosphate. 1-Deoxy-D-xylulose 5-phosphate + Iminoglycine + Thiocarboxy-[sulfur-carrier protein] <=> 2-[(2R,5Z)-2-Carboxy-4-methylthiazol-5(2H)-ylidene]ethyl phosphate + Sulfur-carrier protein + 2 H2O (R10247, EC 2.8.1.10). Catalysed by thiazole synthase: IAU67_06430.
5. 2-[(2R,5Z)-2-Carboxy-4-methylthiazol-5(2H)-ylidene]ethyl phosphate => 2-(2-Carboxy-4-methylthiazol-5-yl)ethyl phosphate. Reaction R09977. No gene is listed for this step.
6. New starting compound: Aminoimidazole ribotide => 4-Amino-2-methyl-5-(phosphooxymethyl)pyrimidine. Aminoimidazole ribotide + S-Adenosyl-L-methionine <=> 4-Amino-2-methyl-5-(phosphooxymethyl)pyrimidine + 5'-Deoxyadenosine + L-Methionine + Formate + CO (R03472, EC 4.1.99.17). Catalysed by phosphomethylpyrimidine synthase: thiC (IAU67_06410).
7. 4-Amino-2-methyl-5-(phosphooxymethyl)pyrimidine => 4-Amino-5-hydroxymethyl-2-methylpyrimidine diphosphate. ATP + 4-Amino-2-methyl-5-(phosphooxymethyl)pyrimidine <=> ADP + 4-Amino-5-hydroxymethyl-2-methylpyrimidine diphosphate (R04509, EC 2.7.4.7). Catalysed by hydroxymethylpyrimidine/phosphomethylpyrimidine kinase: IAU67_06440.
8. 4-Amino-5-hydroxymethyl-2-methylpyrimidine diphosphate + 2-(2-Carboxy-4-methylthiazol-5-yl)ethyl phosphate => Thiamin monophosphate. 4-Amino-5-hydroxymethyl-2-methylpyrimidine diphosphate + 2-(2-Carboxy-4-methylthiazol-5-yl)ethyl phosphate <=> Thiamin monophosphate + Diphosphate + CO2 (R10712, EC 2.5.1.3). Catalysed by thiamine-phosphate pyrophosphorylase: IAU67_06415.
9. Thiamin monophosphate => Thiamin diphosphate. ATP + Thiamin monophosphate <=> ADP + Thiamin diphosphate (R00617, EC 2.7.4.16). Catalysed by thiamine-monophosphate kinase: IAU67_05565.

## Thiamine salvage pathway, HMP/HET => TMP (module M00899, partly present)
1. 5-(2-Hydroxyethyl)-4-methylthiazole => 4-Methyl-5-(2-phosphooxyethyl)thiazole. Reaction R04448. No gene is listed for this step.
2. New starting compound: 4-Amino-5-hydroxymethyl-2-methylpyrimidine => 4-Amino-2-methyl-5-(phosphooxymethyl)pyrimidine. ATP + 4-Amino-5-hydroxymethyl-2-methylpyrimidine <=> ADP + 4-Amino-2-methyl-5-(phosphooxymethyl)pyrimidine (R03471, EC 2.7.1.49). Catalysed by hydroxymethylpyrimidine/phosphomethylpyrimidine kinase: IAU67_06440.
3. 4-Amino-2-methyl-5-(phosphooxymethyl)pyrimidine => 4-Amino-5-hydroxymethyl-2-methylpyrimidine diphosphate. Reaction R04509 (IAU67_06440), as in step 7 of module M00895.
4. 4-Amino-5-hydroxymethyl-2-methylpyrimidine diphosphate + 4-Methyl-5-(2-phosphooxyethyl)thiazole => Thiamin monophosphate. 4-Amino-5-hydroxymethyl-2-methylpyrimidine diphosphate + 4-Methyl-5-(2-phosphooxyethyl)thiazole <=> Diphosphate + Thiamin monophosphate (R03223, EC 2.5.1.3). Catalysed by thiamine-phosphate pyrophosphorylase: IAU67_06415.

## Further reactions
  Thiamin monophosphate => Thiamine. Thiamin monophosphate + H2O <=> Thiamine + Orthophosphate (R02135, EC 3.1.3.100). Catalysed by ribosome biogenesis GTPase / thiamine phosphate phosphatase: rsgA (IAU67_07345).
  Thiamin diphosphate => Thiamin monophosphate. Thiamin diphosphate + H2O <=> Thiamin monophosphate + Orthophosphate (R00615, EC 3.6.1.-). Catalysed by ribosome biogenesis GTPase / thiamine phosphate phosphatase: rsgA.
  Thiamin diphosphate => Thiamin triphosphate. Thiamin diphosphate + ADP <=> Thiamin triphosphate + AMP (R11319, EC 2.7.4.3). Catalysed by adenylate kinase: IAU67_08000.
  D-Glyceraldehyde 3-phosphate + Pyruvate => 1-Deoxy-D-xylulose 5-phosphate. Pyruvate + D-Glyceraldehyde 3-phosphate <=> 1-Deoxy-D-xylulose 5-phosphate + CO2 (R05636, EC 2.2.1.7). Catalysed by 1-deoxy-D-xylulose-5-phosphate synthase: IAU67_04930.
  [Enzyme]-cysteine + L-Cysteine => [Enzyme]-S-sulfanylcysteine. [Enzyme]-cysteine + L-Cysteine <=> [Enzyme]-S-sulfanylcysteine + L-Alanine (R07460, EC 2.8.1.7). Catalysed by cysteine desulfurase: IAU67_05970.
